EMBL GEMs Leptonema illini DSM 21528, a genome-scale metabolic model of Leptonema illini DSM 21528: subsystems with one or two reactions
The model file names no subsystems; reactions are grouped by the subsystem or pathway that their identifiers have in BiGG, VMH, KEGG or MetaCyc, so a group may be only a fragment of its pathway.

1. 3-oxoadipyl-CoA thiolase, EC 2.3.1.174
   CoA + 3-Oxoadipyl-CoA → Acetyl-CoA + Succinyl-CoA  (cytosol)
   Genes: WP_002774113.1 or WP_002775164.1
Subsystem: Benzoate degradation

1. 4-Aminobutyraldehyde:NAD+ oxidoreductase, EC 1.2.1.3
   4-Aminobutanal + H2O + NADP+ → 4-Aminobutanoate + 2 H+ + NADPH  (cytosol)
   Genes: WP_002773199.1
Subsystem: Urea cycle and metabolism of amino groups

1. Acetyl-CoA synthase (propionate), EC 6.2.1.17
   ATP + CoA + Propionate (n-C3:0) → AMP + Propanoyl-CoA + Diphosphate  (cytosol)
   Genes: WP_002772625.1 or WP_002773773.1
2. Propionyl-CoA carboxylase, EC 6.4.1.3
   ATP + Bicarbonate + Propanoyl-CoA → ADP + H+ + (S)-Methylmalonyl-CoA + Phosphate  (cytosol)
   Genes: (WP_002769553.1 and WP_002772794.1) or (WP_002773352.1 and WP_002773414.1)
Subsystem: Propanoate metabolism

1. Acylphosphatase (2), EC 3.6.1.7
   Acetyl phosphate + H2O → Acetate + H+ + Phosphate  (cytosol)
   Genes: WP_002769857.1
Subsystem: Pyruvate Met

1. Adenylate kinase (Inorganic triphosphate), EC 2.7.4.3
   AMP + Inorganic triphosphate ⇌ ADP + Diphosphate  (cytosol)
   Genes: WP_002775095.1
2. CTP synthase  NH3, EC 6.3.4.2
   ATP + Ammonium + UTP → ADP + CTP + 2 H+ + Phosphate  (cytosol)
   Genes: WP_002769535.1
Subsystem: Nucleotide Metabolism

1. Adenylate kinase (d form)
   DAMP + DATP ⇌ 2 DADP  (cytosol)
   Genes: WP_002775095.1
2. Sulfate adenylyltransferase, EC 2.7.7.4
   ATP + H+ + Sulfate → Adenosine 5'-phosphosulfate + Diphosphate  (cytosol)
   Genes: WP_002773320.1 and WP_078123377.1
Subsystem: Nucleotides

1. 4 amino 5 hydroxymethyl 2 methylpyrimidine synthetase
   5-amino-1-(5-phospho-D-ribosyl)imidazole + H2O → 4-Amino-5-hydroxymethyl-2-methylpyrimidine + Glycolaldehyde + 0.5 O2 + Phosphate  (cytosol)
   Genes: WP_002772968.1
2. Biotin synthase, EC 2.8.1.6
   Dethiobiotin + 2 Sulfur → Biotin + H+ + Hydrogen sulfide  (cytosol)
   Genes: WP_002769673.1
Subsystem: Coenzymes and prosthetic groups

1. Phosphoribosylaminoimidazole carboxylase  ATP dependent
   5-amino-1-(5-phospho-D-ribosyl)imidazole + ATP + CO2 + H2O → 5-amino-1-(5-phospho-D-ribosyl)imidazole-4-carboxylate + ADP + 2 H+ + Phosphate  (cytosol)
   Genes: WP_002773994.1 and WP_002773996.1
Subsystem: Purine metabolism (De novo)

1. Alcohol dehydrogenase  glycerol  NADP, EC 1.1.1.72
   D-Glyceraldehyde + H+ + NADPH → Glycerol + NADP+  (cytosol)
   Genes: WP_002772261.1 or WP_002774366.1
2. D-Glyceraldehyde dehydrogenase, EC 1.2.1.3
   D-Glyceraldehyde + H2O + NAD+ → (R)-Glycerate + 2 H+ + NADH  (cytosol)
   Genes: WP_002773199.1
Subsystem: Glycerolipid metabolism

1. Aldehyde dehydrogenase  formaldehyde  NAD, EC 1.2.1.46
   Formaldehyde + H2O + NAD+ → Formate + 2 H+ + NADH  (cytosol)
   Genes: WP_002772073.1
Subsystem: Redox Metabolism

1. Anthranilate synthase 2, EC 4.1.3.27
   Chorismate + Ammonium → Anthranilate + H+ + H2O + Pyruvate  (cytosol)
   Genes: WP_002771084.1 and WP_002771086.1
Subsystem: Phenylalanine, tyrosine and tryptophan biosynthesis

1. R R  butanediol dehydrogenase, EC 1.1.1.4
   NAD+ + R R 2 3 Butanediol ⇌ H+ + NADH + R Acetoin  (cytosol)
   Genes: WP_002773048.1
2. HCO3 equilibration reaction, EC 4.2.1.1
   CO2 + H2O ⇌ H+ + Bicarbonate  (cytosol)
   Genes: WP_002773074.1 (can also be spontaneous)
Subsystem: Butanoate metabolism

1. CCP, EC 1.11.1.5
   2 H+ + Hydrogen peroxide + 2 Ferrocytochrome c-553 → 2 H2O + 2 Ferricytochrome c-553  (cytosol)
   Genes: WP_040920389.1
Subsystem: ROS Detoxification

1. Choline dehydrogenase, EC 1.1.1.1
   Choline + NAD+ → Betaine aldehyde + H+ + NADH  (cytosol)
   Genes: WP_002770326.1 or WP_002772471.1
Subsystem: Other Amino Acid Metabolism

1. CHOLINE-SULFATASE-RXN, EC 3.1.6.6
   H2O + Choline sulfate → Choline + H+ + Sulfate  (cytosol)
   Genes: WP_002771422.1
Subsystem: Alternate Carbon and Nitrogen source, Amines and Polyamines Metabolism

1. Cyanophycinase
   2 H2O + Cyanophycin (multi-Larginyl-poli [L--aspartic acid]) polimer (n+2) → L-Arginine + L-Aspartate + Cyanophycin (multi-Larginyl-poli [L--aspartic acid]) polimer (n)  (cytosol)
2. Cyanophycin sinthetase
   L-Arginine + L-Aspartate + 2 ATP + Cyanophycin (multi-Larginyl-poli [L--aspartic acid]) polimer (n) → 2 ADP + 2 H+ + 2 Phosphate + Cyanophycin (multi-Larginyl-poli [L--aspartic acid]) polimer (n+2)  (cytosol)
   Genes: WP_002774497.1
Subsystem: cyanophycin metabolism

1. Deoxyadenosine kinase, EC 2.7.1.76
   ATP + Deoxyadenosine → ADP + DAMP + H+  (cytosol)
Subsystem: Purine metabolism

1. DCTP deaminase, EC 3.5.4.13
   CTP + H+ + H2O → Ammonium + UTP  (cytosol)
   Genes: WP_002770682.1
Subsystem: Pyrimidine metabolism

1. GTP cyclohydrolase II
   GTP + 3 H2O → Formate + 2 H+ + Diphosphate + 2 5 Diamino 6 hydroxy 4 5 phosphoribosylamino pyrimidine  (cytosol)
   Genes: WP_002772022.1
2. Diaminohydroxyphosphoribosylaminopyrimidine deaminase
   H+ + H2O + 2 5 Diamino 6 hydroxy 4 5 phosphoribosylamino pyrimidine → 5-Amino-6-(5'-phosphoribosylamino)uracil + Ammonium  (cytosol)
   Genes: WP_002775471.1
Subsystem: Riboflavin metabolism

1. Dihydrouracil dehydrogenase (NADP), EC 1.3.1.2
   5,6-dihydrouracil + NADP+ ⇌ H+ + NADPH + Uracil  (cytosol)
   Genes: WP_002770226.1
Subsystem: Pyrimidine catabolism

1. Fatty acid biosynthesis (n-C20:0)
   3 H+ + Malonyl-[acyl-carrier protein] + 2 NADPH + Octadecanoyl-ACP (n-C18:0ACP) → Acyl carrier protein + CO2 + H2O + 2 NADP+ + Eicosanoyl-ACP (n-C20:0)  (cytosol)
Subsystem: Fatty acid synthesis

1. Formate Dehydrogenase(Ferredoxin dependent)
   CO2 + H+ + Ferredoxin (reduced form 4:2) → Formate + Ferredoxin (oxidized form 4:2)  (cytosol)
   Genes: WP_002773876.1
Subsystem: Wood Ljungadhl Pathway

1. Glycine cleavage complex, EC 2.1.2.10
   5,6,7,8-Tetrahydrofolate + S Aminomethyldihydrolipoylprotein → 5,10-Methylenetetrahydrofolate + Ammonium + Dihydrolipolprotein  (cytosol)
   Genes: WP_002770245.1
Subsystem: One carbon pool by folate

1. Glycolate dehydrogenase (NAD), EC 1.1.1.79
   Glyoxylate + H+ + NADH → Glycolate + NAD+  (cytosol)
   Genes: WP_002773011.1
Subsystem: Glyoxylate Metabolism

1. Glutathione peridoxase, EC 1.11.1.9
   2 Reduced glutathione + Hydrogen peroxide → Oxidized glutathione + 2 H2O  (cytosol)
   Genes: WP_002772127.1
Subsystem: Glutathione metabolism

1. 2-hydroxyhepta-2,4-diene-1,7-dioate isomerase
   2-Hydroxyhepta-2-4-dienedioate ⇌ 2-Oxohept-3-ene-1,7-dioate  (cytosol)
   Genes: WP_040920350.1
Subsystem: Tyrosine metabolism

1. Isocitrate dehydrogenase (NAD), EC 1.1.1.41
   Isocitrate + NAD+ ⇌ 2-Oxoglutarate + CO2 + NADH  (cytosol)
   Genes: WP_002768765.1
Subsystem: Citrate cycle (TCA cycle)

1. Methyl cis aconitase
   2-Methylcitrate ⇌ Methylisocitrate  (cytosol)
Subsystem: Carbohydrates and related molecules

1. Mehler reaction, EC 1.6.3.2
   H+ + NADPH + 0.5 O2 → H2O + NADP+  (cytosol)
   Genes: WP_040918184.1
Subsystem: Photosynthesis

1. Myo Inositol 1 phosphate synthase, EC 5.5.1.4
   D-Glucose 6-phosphate → 1D-myo-Inositol 1-phosphate  (cytosol)
Subsystem: Inositol phosphate metabolism

1. Methylmalonate-semialdehyde dehydrogenase (propanol), EC 1.2.1.87
   CoA + NAD+ + Propanal ⇌ H+ + NADH + Propanoyl-CoA  (cytosol)
Subsystem: 1 2 Propanediol Catabolism

1. NADH dehydrogenase  Menaquinone 7  no proton
   H+ + NADH + Menaquinone 7 → NAD+ + Menaquinol 7  (cytosol)
   Genes: WP_002772147.1 or WP_002773860.1
2. Nitrate reductase
   2 H+ [cytosol] + Nitrate [cytosol] + Menaquinol 7 [cytosol] → H2O [cytosol] + Nitrite [cytosol] + 2 H+ [extracellular space] + Menaquinone 7 [cytosol]
   Genes: WP_002773876.1 and WP_002775702.1
Subsystem: Membrane bioenergetics

1. Ammomnium proton dissociation
   H+ + Ammonia ⇌ Ammonium  (cytosol)
   Genes: none (spontaneous)
Subsystem: Other

1. Nucleoside-triphosphatase (ATP), EC 3.6.4.9
   ATP + H2O → ADP + H+ + Phosphate  (cytosol)
   Genes: WP_002768821.1 or WP_002769050.1 or WP_002769222.1 or WP_002772125.1
2. ATP maintenance requirement, EC 3.6.1.15, 3.6.1.3, 3.6.1.5
   ATP + H2O → ADP + H+ + Phosphate  (cytosol)
   Genes: none (spontaneous)
Subsystem: Biomass and maintenance functions

1. NTRARz
   Nitrate + Reduced thioredoxin → H2O + Nitrite + Oxidized thioredoxin  (cytosol)
   Genes: WP_002771892.1
Subsystem: Nitrite metabolism

1. Ornithine transacetylase, EC 2.3.1.35
   N2-Acetyl-L-ornithine + L-Glutamate ⇌ N-Acetyl-L-glutamate + Ornithine  (cytosol)
   Genes: WP_002769746.1 or WP_002772985.1
Subsystem: Amino Acid Metabolism

1. Polyphosphate kinase
   ATP + Diphosphate → ADP + Inorganic triphosphate  (cytosol)
   Genes: WP_002769207.1 or WP_002772003.1
2. Polyphosphate kinase
   ATP + Phosphate → ADP + Diphosphate  (cytosol)
   Genes: WP_002769207.1
Subsystem: Respiration

1. Phosphoribulokinase, EC 2.7.1.19
   ATP + D-Ribulose 5-phosphate → ADP + H+ + D-Ribulose 1,5-bisphosphate  (cytosol)
Subsystem: Calvin cycle/Pentose phosphate pathway

1. Pyridoxine oxidase, EC 1.4.3.5
   O2 + Pyridoxine → Hydrogen peroxide + Pyridoxal  (cytosol)
   Genes: WP_002772372.1
Subsystem: Vitamin B6 metabolism

1. Pyridoxal oxidase, EC 1.4.3.5
   2 Hydrogen peroxide + Pyridoxamine → 2 H2O + Ammonium + 0.5 O2 + Pyridoxal  (cytosol)
   Genes: WP_002772372.1
Subsystem: Pyridoxine Metabolism

1. Ribitol transport in via proton symporter
   H+ [extracellular space] + Ribitol [extracellular space] → H+ [cytosol] + Ribitol [cytosol]
2. Ribitol dehydrogenase, EC 1.1.1.56
   NAD+ + Ribitol ⇌ H+ + NADH + D-Ribulose  (cytosol)
   Genes: WP_002773059.1
Subsystem: Pentose and glucuronate interconversions

1. D sorbitol transport in via proton symport
   H+ [extracellular space] + D-Sorbitol [extracellular space] → H+ [cytosol] + D-Sorbitol [cytosol]
   Genes: WP_002772559.1
Subsystem: Secondary transporters

1. Sucrose phosphate synthase, EC 2.4.1.14
   D-Fructose 6-phosphate + UDPglucose → H+ + Sucrose 6-phosphate + UDP  (cytosol)
   Genes: WP_002774236.1
Subsystem: Glycogen and sucrose metabolism

1. Succinyl-coA reductase (NADPH), EC 1.2.1.76
   H+ + NADPH + Succinyl-CoA ⇌ CoA + NADP+ + Succinic semialdehyde  (cytosol)
   Genes: WP_002771019.1
Subsystem: Oxidoreduction of electron transfer metabolites

1. Ferredoxin-sulfite reductase, EC 1.8.7.1
   8 H+ + Sulfite + 6 Reduced ferredoxin → 3 H2O + Hydrogen sulfide + 6 Oxidized ferredoxin  (cytosol)
   Genes: WP_002773316.1
Subsystem: Sulfur Cysteine and methionine metabolism

1. DTDP-4-dehydrorhamnose reductase, EC 1.1.1.133
   DTDP-L-rhamnose + NADP+ ⇌ DTDP-4-dehydro-6-deoxy-L-mannose + H+ + NADPH  (cytosol)
   Genes: WP_002773513.1
Subsystem: Lipopolysaccharide biosynthesis

1. Hydrogen peroxide reductase (thioredoxin), EC 1.11.1.16
   Hydrogen peroxide + Reduced thioredoxin → 2 H2O + Oxidized thioredoxin  (cytosol)
   Genes: (WP_002769028.1 and WP_052608469.1) or (WP_002774525.1 and WP_052608469.1)
Subsystem: Cofactor and Prosthetic Group Metabolism

1. L-allo-Threonine Aldolase, EC 4.1.2.5
   L-Allo-threonine → Acetaldehyde + Glycine  (cytosol)
   Genes: WP_002772407.1
2. Threonine aldolase, EC 4.1.2.5
   L-Threonine → Acetaldehyde + Glycine  (cytosol)
   Genes: WP_002772407.1
Subsystem: Glycine, serine, alanine, and threonine metabolism

1. TMDSf, EC 2.1.1.45
   DUMP + Reduced FMN + 5,10-Methylenetetrahydrofolate → DTMP + FMN + 5,6,7,8-Tetrahydrofolate  (cytosol)
Subsystem: Nucleotide interconversion

1. Tryptophan transaminase, EC 2.6.1.27
   2-Oxoglutarate + L-Tryptophan ⇌ L-Glutamate + Indolepyruvate  (cytosol)
   Genes: WP_002771821.1 or WP_002773017.1 or WP_002773343.1 or WP_002775773.1
Subsystem: Tryptophan metabolism